# Protein biosynthesis > organelle machinery > mitochondrial ribosome > large ribosomal subunit proteome > component mtRPL2-N-terminal

Organism: Medicago truncatula
Source: MapMan bin assignment (PLAZA 5.0)

Genes assigned to this bin (1):
- Medtr7g007070

Identifier: 17.7.1.1.2
Parent bin: Protein biosynthesis > organelle machinery > mitochondrial ribosome > large ribosomal subunit proteome
